Pantothenate/CoA biosynthesis in Candidatus Woesebacteria bacterium GW2011 GWF1 31 35

Genome GCA_001029755.1 (Other_Bacteria); 1 of 13 orthologous groups present.

- CoaE, Dephospho-CoA kinase (COG0237; EC 2.7.1.24): UR17_C0001G0575 (AKM83359.1, 190 aa)
  3'-dephospho-CoA + ATP = ADP + CoA + H(+)
Not found in this genome: PanB (COG0413), PanE (COG1893), PanD (COG0853), GadA (COG0076), PanC (COG0414), aPPS (COG1701), CoaA (COG1072), PanK (COG5146), PoK (COG1829), CoaBC (COG0452), CoaD (COG0669), CAB4 (COG1019)
